Organism: Corchorus capsularis. Proteins placed by automatic annotation (unreviewed entries).

Member: phosphoenolpyruvate carboxykinase (ATP) (EC 4.1.1.49). Genes: CCACVL1_30412 (A0A1R3FXA8), CCACVL1_30206 (A0A1R3FYD9), CCACVL1_26607 (A0A1R3GE75)
  oxaloacetate + ATP = phosphoenolpyruvate + ADP + CO2 [RHEA:18617]

Pathway: gluconeogenesis (carbohydrate biosynthesis) in Corchorus capsularis.
